# Quorum sensing - Prosthecochloris aestuarii
KEGG pathway paa02024
Organism: Prosthecochloris aestuarii (Prokaryotes > Bacteria > Chlorobiota > Prosthecochloris)
Projected from a reference pathway through KEGG orthologs, so not all of it need apply to this organism.
Class: Cellular Processes > Cellular community - prokaryotes

## Interactions and regulation (reference wiring, genes placed by orthology)
Key: -> activation, -| inhibition, => induced expression, =| repressed expression, --- binding, -+- dissociation, ..> indirect effect, -/- lost interaction, ... state change.
Paes_0672 [cqsA] is linked to Paes_0671 [cqsS]/Paes_2193 [cqsS] via CAI-1

## Genes
Paes_0672: aminotransferase class I and II [K10915; EC 2.3.-.-]
Paes_0671: multi-sensor hybrid histidine kinase [K10916; EC 2.7.13.3, 3.1.3.-]
Paes_2193: integral membrane sensor hybrid histidine kinase [K10916; EC 2.7.13.3, 3.1.3.-]
Paes_1566: anthranilate synthase component I [K01657; EC 4.1.3.27]
Paes_1850: glutamine amidotransferase of anthranilate synthase [K01658; EC 4.1.3.27]
Paes_1352: phospho-2-dehydro-3-deoxyheptonate aldolase [K01626; EC 2.5.1.54]
Paes_1802: deoxyribose-phosphate aldolase/phospho-2-dehydro-3-deoxyheptonate aldolase [K08321; EC 2.3.1.245]
Paes_1720: P-type conjugative transfer ATPase TrbB [K20527; EC 7.4.2.8]
Paes_2346: P-type conjugative transfer ATPase TrbB [K20527; EC 7.4.2.8]
Paes_1719: Conjugal transfer protein TrbC [K20528]
Paes_2347: Conjugal transfer protein TrbC [K20528]
Paes_1718: type IV secretory pathway VirB3 family protein [K20529]
Paes_2348: type IV secretory pathway VirB3 family protein [K20529]
Paes_1717: CagE TrbE VirB component of type IV transporter system [K20530; EC 7.4.2.8]
Paes_2349: CagE TrbE VirB component of type IV transporter system [K20530; EC 7.4.2.8]
Paes_1716: Conjugal transfer/entry exclusion protein-like protein [K20266]
Paes_2350: P-type conjugative transfer protein TrbJ [K20266]
Paes_1714: P-type conjugative transfer protein TrbL [K07344]
Paes_2352: P-type conjugative transfer protein TrbL [K07344]
Paes_1713: Conjugal transfer protein [K20531]
Paes_2353: Conjugal transfer protein [K20531]
Paes_1712: P-type conjugative transfer protein TrbG [K20532]
Paes_1722: hypothetical protein [K20532]
Paes_2354: P-type conjugative transfer protein TrbG [K20532]
Paes_1711: conjugation TrbI family protein [K20533]
Paes_2355: conjugation TrbI family protein [K20533]
Paes_1021: AMP-dependent synthetase and ligase [K01897; EC 6.2.1.3]
Paes_1052: AMP-dependent synthetase and ligase [K01897; EC 6.2.1.3]
Paes_0828: riboflavin biosynthesis protein RibD [K11752; EC 3.5.4.26, 1.1.1.193]
Paes_1398: RND efflux system, outer membrane lipoprotein, NodT family [K18139]
Paes_0520: extracellular solute-binding protein family 5 [K02035]
Paes_1532: extracellular solute-binding protein family 5 [K02035]
Paes_0521: binding-protein-dependent transport systems inner membrane component [K02033]
Paes_1494: binding-protein-dependent transport systems inner membrane component [K02034]
Paes_0767: oligopeptide/dipeptide ABC transporter, ATPase subunit [K02031]
Paes_0509: oligopeptide/dipeptide ABC transporter, ATPase subunit [K02032]
Paes_2335: 60 kDa inner membrane insertion protein [K03217]
Paes_0012: protein-export membrane protein SecD [K12257]
Paes_0282: preprotein translocase, SecE subunit [K03073]
Paes_0822: preprotein translocase, SecG subunit [K03075]
Paes_2044: preprotein translocase, SecY subunit [K03076]
Paes_2112: preprotein translocase, YajC subunit [K03210]
Paes_0997: preprotein translocase, SecA subunit [K03070; EC 7.4.2.8]
Paes_0333: signal recognition particle-docking protein FtsY [K03110]
Paes_1014: signal recognition particle protein [K03106; EC 3.6.5.4]
